CTP biosynthesis via de novo pathway in Echinococcus multilocularis

Class: Pyrimidine metabolism. Proteins placed by automatic annotation (unreviewed entries).

Sub-pathway: CTP from UDP
Step 2 of 2: CTP synthase (glutamine hydrolyzing) (EC 6.3.4.2). Genes: EmuJ_000849200 (A0A068YC96)
  UTP + L-glutamine + ATP + H2O = CTP + L-glutamate + ADP + phosphate + 2 H(+) [RHEA:26426]
